Lipopolysaccharide Biosynthesis / Recycling in Tropicimonas sediminicola DSM 29339
Subsystem of EMBL GEMs Tropicimonas sediminicola DSM 29339, a genome-scale metabolic model of Tropicimonas sediminicola DSM 29339. It holds 11 reactions and 9 genes.
The model file names no subsystems; reactions are grouped by the subsystem or pathway that their identifiers have in BiGG, VMH, KEGG or MetaCyc, so a group may be only a fragment of its pathway.

1. 3-deoxy -D-manno-octulosonic -acid 8-phosphate synthase, EC 2.5.1.55
   D-Arabinose 5-phosphate + H2O + Phosphoenolpyruvate -> 3-Deoxy-D-manno-octulosonate 8-phosphate + Phosphate  (cytosol)
   Genes: WP_089232168.1

2. 3-deoxy-manno-octulosonate-8-phosphatase, EC 3.1.3.45
   H2O + 3-Deoxy-D-manno-octulosonate 8-phosphate -> 3-Deoxy-D-manno-2-octulosonate + Phosphate  (cytosol)

3. 3-deoxy-manno-octulosonate cytidylyltransferase, EC 2.7.7.38
   CTP + 3-Deoxy-D-manno-2-octulosonate -> CMP-3-deoxy-D-manno-octulosonate + Diphosphate  (cytosol)
   Genes: WP_089234712.1

4. 3-deoxy-D-manno-octulosonic acid transferase, EC 2.4.99.12
   CMP-3-deoxy-D-manno-octulosonate + 2,3,2'3'-Tetrakis(beta-hydroxymyristoyl)-D-glucosaminyl-1,6-beta-D-glucosamine 1,4'-bisphosphate -> CMP + H+ + KDO-lipid IV(A)  (cytosol)
   Genes: WP_089234341.1

5. 3-deoxy-D-manno-octulosonic acid transferase, EC 2.4.99.13
   CMP-3-deoxy-D-manno-octulosonate + KDO-lipid IV(A) -> CMP + H+ + KDO(2)-lipid IV(A)  (cytosol)
   Genes: WP_089234341.1

6. UDP-N-acetylglucosamine acyltransferase, EC 2.3.1.129
   (R)-3-Hydroxytetradecanoyl-[acyl-carrier protein] + UDP-N-acetyl-D-glucosamine <-> Acyl carrier protein + UDP-3-O-(3-hydroxytetradecanoyl)-N-acetylglucosamine  (cytosol)
   Genes: WP_089232959.1 or (WP_089231820.1 and WP_089232959.1)

7. UDP-3-O-acetylglucosamine deacetylase, EC 3.5.1.108
   H2O + UDP-3-O-(3-hydroxytetradecanoyl)-N-acetylglucosamine -> Acetate + UDP-3-O-(3-hydroxytetradecanoyl)-D-glucosamine  (cytosol)
   Genes: WP_089232687.1

8. UDP-3-O-(3-hydroxymyristoyl)glucosamine acyltransferase, EC 2.3.1.191
   (R)-3-Hydroxytetradecanoyl-[acyl-carrier protein] + UDP-3-O-(3-hydroxytetradecanoyl)-D-glucosamine -> Acyl carrier protein + H+ + UDP-2,3-bis(3-hydroxytetradecanoyl)glucosamine  (cytosol)
   Genes: WP_089231860.1

9. Lipid A disaccaride synthase, EC 2.4.1.182
   2,3-Bis(3-hydroxytetradecanoyl)-beta-D-glucosaminyl 1-phosphate + UDP-2,3-bis(3-hydroxytetradecanoyl)glucosamine -> H+ + Lipid A Disaccharide + UDP  (cytosol)
   Genes: WP_089232960.1

10. Tetraacyldisaccharide 4'kinase, EC 2.7.1.130
   ATP + Lipid A Disaccharide -> ADP + H+ + 2,3,2'3'-Tetrakis(beta-hydroxymyristoyl)-D-glucosaminyl-1,6-beta-D-glucosamine 1,4'-bisphosphate  (cytosol)
   Genes: WP_089233850.1

11. UDP-sugar hydrolase, EC 3.6.1.54
   H2O + UDP-2,3-bis(3-hydroxytetradecanoyl)glucosamine -> 2 H+ + 2,3-Bis(3-hydroxytetradecanoyl)-beta-D-glucosaminyl 1-phosphate + UMP  (cytosol)